16bestgem Scytosiphon promiscuus MALE: anaerobic energy metabolism (invertebrates, cytosol)
Organism: Scytosiphon promiscuus
6 reactions and 27 genes.

1. L-Alanine:2-oxoglutarate aminotransferase (ALANINE-AMINOTRANSFERASE-RXN)
   2-oxoglutarate + L-alanine <-> L-glutamate + pyruvate  (cytosol)
   Genes: (S_promiscuus_M_contig2_5520_1) or (S_promiscuus_M_contig27_8017_1) or (S_promiscuus_M_contig27_8017_1 and S_promiscuus_M_contig2_5520_1) or (S_promiscuus_M_contig21_6264_1 and S_promiscuus_M_contig17_3796_1 and S_promiscuus_M_contig3_8865_1 and S_promiscuus_M_contig21_6263_1)

2. L-Aspartate:2-oxoglutarate aminotransferase (ASPAMINOTRANS-RXN)
   L-aspartate + 2-oxoglutarate <-> oxaloacetate + L-glutamate  (cytosol)
   Genes: (S_promiscuus_M_contig25_7269_1) or (S_promiscuus_M_contig27_8023_1) or (S_promiscuus_M_contig13_2189_1) or (S_promiscuus_M_contig4_12157_1) or (S_promiscuus_M_contig34_10656_1 and S_promiscuus_M_contig34_10657_1) or (S_promiscuus_M_contig3_9390_1)

3. phosphoenolpyruvate carboxykinase (4.1.1.32-RXN)
   oxaloacetate + GTP <-> CO2 + phosphoenolpyruvate + GDP  (cytosol)
   Genes: (S_promiscuus_M_contig21_6038_1) or (S_promiscuus_M_contig48_14078_1) or (S_promiscuus_M_contig7_17017_1)

4. ATP:pyruvate O2-phosphotransferase (PEPDEPHOS-RXN)
   H+ + phosphoenolpyruvate + ADP -> pyruvate + ATP  (cytosol)
   Genes: (S_promiscuus_M_contig14_2867_1) or (S_promiscuus_M_contig42_13280_1) or (S_promiscuus_M_contig3_9101_1) or (S_promiscuus_M_contig5_14930_1) or (S_promiscuus_M_contig1_561_1)

5. phosphoenolpyruvate carboxykinase (RXN-12481)
   oxaloacetate + ITP <-> CO2 + phosphoenolpyruvate + IDP  (cytosol)
   Genes: (S_promiscuus_M_contig21_6038_1) or (S_promiscuus_M_contig48_14078_1) or (S_promiscuus_M_contig7_17017_1)

6. (S)-malate:NAD+ oxidoreductase (MALATE-DEH-RXN)
   (S)-malate + NAD+ <-> oxaloacetate + NADH + H+  (cytosol)
   Genes: (S_promiscuus_M_contig9_18647_1) or (S_promiscuus_M_contig7_17309_1 and S_promiscuus_M_contig17_3836_1) or (S_promiscuus_M_contig7_17443_1) or (S_promiscuus_M_contig9_19115_1) or (S_promiscuus_M_contig17_3836_1) or (S_promiscuus_M_contig7_17309_1) or (S_promiscuus_M_contig21_6084_1)